Pathway: Protein export - Pantoea piersonii
KEGG pathway kpie03060
Organism: Pantoea piersonii (Prokaryotes > Bacteria > Enterobacteria > Pantoea)
Projected from a reference pathway through KEGG orthologs, so not all of it need apply to this organism.
Class: Genetic Information Processing > Folding, sorting and degradation

[Genes]
  secY (N5580_01570): preprotein translocase subunit SecY [K03076]
  secE (N5580_17100): preprotein translocase subunit SecE [K03073]
  secG (N5580_16100): preprotein translocase subunit SecG [K03075]
  secD (N5580_13835): protein translocase subunit SecD [K03072]
  secF (N5580_13830): protein translocase subunit SecF [K03074]
  yajC (N5580_13840): preprotein translocase subunit YajC [K03210]
  yidC (N5580_18370): membrane protein insertase YidC [K03217]
  secA (N5580_15180): preprotein translocase subunit SecA [K03070; EC 7.4.2.8]
  secB (N5580_17825): protein-export chaperone SecB [K03071]
  secM (N5580_15185): secA translation cis-regulator SecM [K13301]
  ffh (N5580_03800): signal recognition particle protein [K03106; EC 3.6.5.4]
  ffs (N5580_13595): signal recognition particle sRNA small type [K01983]
  ftsY (N5580_00950): signal recognition particle-docking protein FtsY [K03110]
  tatA (N5580_17240): Sec-independent protein translocase subunit TatA [K03116]
  tatB (N5580_17235): Sec-independent protein translocase protein TatB [K03117]
  tatC (N5580_17230): Sec-independent protein translocase subunit TatC [K03118]
  tatE (N5580_12770): twin-arginine translocase subunit TatE [K03425]
  lepB (N5580_04235): signal peptidase I [K03100; EC 3.4.21.89]
  lspA (N5580_15430): signal peptidase II [K03101; EC 3.4.23.36]
